Organism: Mycobacterium fragae. Proteins placed by automatic annotation (unreviewed entries).

Sub-pathway: chorismate from D-erythrose 4-phosphate and phosphoenolpyruvate
Step 1 of 7: 3-deoxy-7-phosphoheptulonate synthase (EC 2.5.1.54). Genes: AWC06_02170 (A0A1X1UJJ9)
  D-erythrose 4-phosphate + phosphoenolpyruvate + H2O = 7-phospho-2-dehydro-3-deoxy-D-arabino-heptonate + phosphate [RHEA:14717]
Step 2 of 7: 3-dehydroquinate synthase (EC 4.2.3.4). Genes: aroB (AWC06_07405, A0A1X1V417)
  7-phospho-2-dehydro-3-deoxy-D-arabino-heptonate = 3-dehydroquinate + phosphate [RHEA:21968]
Step 3 of 7: 3-dehydroquinate dehydratase (EC 4.2.1.10). Genes: aroQ (AWC06_07400, A0A1X1V415)
  3-dehydroquinate = 3-dehydroshikimate + H2O [RHEA:21096]
Step 5 of 7: shikimate kinase (EC 2.7.1.71). Genes: aroK (AWC06_07410, A0A1X1V401)
  shikimate + ATP = 3-phosphoshikimate + ADP + H(+) [RHEA:13121]
Step 6 of 7: 3-phosphoshikimate 1-carboxyvinyltransferase (EC 2.5.1.19). Genes: aroA (AWC06_11690, A0A1X1UZ76)
  3-phosphoshikimate + phosphoenolpyruvate = 5-O-(1-carboxyvinyl)-3-phosphoshikimate + phosphate [RHEA:21256]
Step 7 of 7: chorismate synthase (EC 4.2.3.5). Genes: aroC (AWC06_07415, A0A1X1V403)
  5-O-(1-carboxyvinyl)-3-phosphoshikimate = chorismate + phosphate [RHEA:21020]

Pathway: chorismate biosynthesis (metabolic intermediate biosynthesis) in Mycobacterium fragae.
